# Cytoskeleton organisation > cytoskeleton-plasma membrane-cell wall interface

Organism: Carica papaya
Source: MapMan bin assignment (PLAZA 5.0)

Cytoskeleton organisation > cytoskeleton-plasma membrane-cell wall interface > integrin-like protein (AT14a) (2):
Cpa.g.sc62.111 Cpa.g.sc158.19

Cytoskeleton organisation > cytoskeleton-plasma membrane-cell wall interface > microtubule - plasma membrane linkage regulator (IQD13) (1):
- Cpa.g.sc9.371

Identifier: 20.6
Parent bin: Cytoskeleton organisation
Child terms with annotated genes: Cytoskeleton organisation > cytoskeleton-plasma membrane-cell wall interface > integrin-like protein (AT14a) (2); Cytoskeleton organisation > cytoskeleton-plasma membrane-cell wall interface > microtubule - plasma membrane linkage regulator (IQD13) (1)
